Molybdopterin biosynthesis in Halorientalis pallida

Class: Cofactor biosynthesis. Proteins placed by automatic annotation (unreviewed entries).

Member: GTP 3',8-cyclase (EC 4.1.99.22). Genes: moaA (EAF64_18440, A0A498KS84)
  GTP + AH2 + S-adenosyl-L-methionine = (8S)-3',8-cyclo-7,8-dihydroguanosine 5'-triphosphate + 5'-deoxyadenosine + L-methionine + A + H(+) [RHEA:49576]
Member: cyclic pyranopterin monophosphate synthase (EC 4.6.1.17). Genes: moaC (EAF64_01010, A0A498L3P8)
  (8S)-3',8-cyclo-7,8-dihydroguanosine 5'-triphosphate = cyclic pyranopterin phosphate + diphosphate [RHEA:49580]
Other members. Genes: EAF64_03390 (A0A498L045), EAF64_03380 (A0A498L0V5)
